# Chlorocyclohexane and chlorobenzene degradation - Paenibacillus hexagrammi
KEGG pathway phex00361
Organism: Paenibacillus hexagrammi (Prokaryotes > Bacteria > Bacilli > Paenibacillus)
Derived from the reference map by orthology, which does not show that the pathway is active here.
Only part of this genome's gene assignments is listed here.
Class: Metabolism > Xenobiotics biodegradation and metabolism

[Reactions]
1,3,4,6-Tetrachloro-1,4-cyclohexadiene => 2,4,5-Trichloro-2,5-cyclohexadiene-1-ol. 1,3,4,6-Tetrachloro-1,4-cyclohexadiene + H2O <=> 2,4,5-Trichloro-2,5-cyclohexadiene-1-ol + Hydrochloric acid (R05369, EC 3.8.1.5). Catalysed by haloalkane dehalogenase: L0M14_20210.
2,4,5-Trichloro-2,5-cyclohexadiene-1-ol => 2,5-Dichloro-2,5-cyclohexadiene-1,4-diol. 2,4,5-Trichloro-2,5-cyclohexadiene-1-ol + H2O <=> 2,5-Dichloro-2,5-cyclohexadiene-1,4-diol + Hydrochloric acid (R05370, EC 3.8.1.5). Catalysed by haloalkane dehalogenase: L0M14_20210.
beta-1,2,3,4,5,6-Hexachlorocyclohexane => beta-2,3,4,5,6-Pentachlorocyclohexanol. beta-1,2,3,4,5,6-Hexachlorocyclohexane + H2O <=> beta-2,3,4,5,6-Pentachlorocyclohexanol + Hydrochloric acid (R07669, EC 3.8.1.5). Catalysed by haloalkane dehalogenase: L0M14_20210.
beta-2,3,4,5,6-Pentachlorocyclohexanol => beta-2,3,5,6-Tetrachloro-1,4-cyclohexanediol. beta-2,3,4,5,6-Pentachlorocyclohexanol + H2O <=> beta-2,3,5,6-Tetrachloro-1,4-cyclohexanediol + Hydrochloric acid (R07670, EC 3.8.1.5). Catalysed by haloalkane dehalogenase: L0M14_20210.
